Phosphatidylethanolamine biosynthesis in Xenorhabdus szentirmaii DSM 16338

Class: Phospholipid metabolism. Proteins placed by automatic annotation (unreviewed entries).

Sub-pathway: phosphatidylethanolamine from CDP-diacylglycerol
Step 2 of 2: phosphatidylserine decarboxylase (EC 4.1.1.65). Genes: psd (XSR1_90063, W1J4N0)
  a 1,2-diacyl-sn-glycero-3-phospho-L-serine + H(+) = a 1,2-diacyl-sn-glycero-3-phosphoethanolamine + CO2 [RHEA:20828]

Not placed at a step:
Other members. Genes: XSR1_40130 (W1J208)
